One subsystem of phaeogem Aureococcus anophagefferens, a genome-scale metabolic model of Aureococcus anophagefferens: 6 reactions and 29 genes.

1. 2-Phospho-D-glycerate hydro-lyase
   2-phospho-D-glycerate <=> phosphoenolpyruvate + H2O  (cytosol)
   Genes: (EGB08333) or (EGB09778) or (EGB04440) or (EGB13011)

2. ATP:pyruvate O2-phosphotransferase
   H+ + phosphoenolpyruvate + ADP => pyruvate + ATP  (cytosol)
   Genes: (EGB09412 and EGB08740) or (EGB05557) or (EGB06755 and EGB09670) or (EGB05272) or (EGB10034) or (EGB13191)

3. 2-Phospho-D-glycerate 2,3-phosphomutase
   2-phospho-D-glycerate <=> 3-phospho-D-glycerate  (cytosol)
   Genes: (EGB09570) or (EGB10687 and EGB02990 and EGB08396 and EGB11330 and EGB07387) or (EGB03220 and EGB03219) or (EGB13012) or (EGB04458) or (EGB05499)

4. glucose 1-dehydrogenase (NADP+)
   D-glucopyranose + NADP+ => D-glucono-1,5-lactone + NADPH + H+  (cytosol)
   Genes: EGB13092

5. D-Glucono-1,5-lactone lactonohydrolase
   D-glucono-1,5-lactone + H2O => H+ + D-gluconate  (cytosol)
   Genes: (EGB10679) or (EGB05239) or (EGB01988) or (EGB07054)

6. 2-dehydro-3-deoxy-D-gluconate-6-phosphate
   2-dehydro-3-deoxy-D-gluconate 6-phosphate => D-glyceraldehyde 3-phosphate + pyruvate  (cytosol)
   Genes: EGB04576

Subsystem: Entner-Doudoroff pathway III (semi-phosphorylative)